Protein modification > phosphorylation > TKL protein kinase superfamily > receptor-like protein kinase (RLCK-V)
Vaccinium macrocarpon, MapMan bin assignment (PLAZA 5.0)

Identifier: 18.4.1.35
Parent bin: Protein modification > phosphorylation > TKL protein kinase superfamily

Genes assigned to this bin (8):
- vmacro17494
- vmacro06626
- vmacro00995
- vmacro21503
- vmacro20905
- vmacro13243
- vmacro13244
- vmacro02111
